Pseudomonas sp. KU26590
=======================

Carbohydrate-active enzymes of this genome, by CAZy family (locus or protein name [GenBank protein]).
Taxonomy ID: 2991051
Lineage: cellular organisms; Bacteria; Pseudomonadati; Pseudomonadota; Gammaproteobacteria; Pseudomonadales; Pseudomonadaceae; Pseudomonas; unclassified Pseudomonas
Glycoside Hydrolases (GH) in 40 proteins; GlycosylTransferases (GT) in 45 proteins; Polysaccharide Lyases (PL) in 5 proteins; Carbohydrate Esterases (CE) in 3 proteins; Carbohydrate-Binding Modules (CBM) in 9 proteins

GH3
  OKW98_15885 [UZJ62813.1]
  OKW98_12430 [UZJ62464.1]
  OKW98_07295 (BglX) [UZJ61516.1]
  OKW98_19795 (NagZ) [UZJ62857.1]
  OKW98_15055 [UZJ57941.1]
  OKW98_17360 [UZJ58363.1]
GH5
  OKW98_23160 [UZJ59418.1]
GH13
  OKW98_12465 [UZJ62471.1]
  OKW98_16000 (TreS) [UZJ58110.1]
  OKW98_16005 [UZJ58111.1]
  OKW98_13730 (TreS) [UZJ57694.1]
GH15
  OKW98_12520 [UZJ62482.1]
  OKW98_19580 [UZJ58764.1]
GH17
  OKW98_22775 [UZJ59344.1]
GH17+GT2
  OKW98_23860 [UZJ59544.1]
GH19
  OKW98_18355 [UZJ58541.1]
GH23
  OKW98_12185 [UZJ62416.1]
  OKW98_20830 [UZJ58997.1]
  OKW98_24230 (MltF) [UZJ59616.1]
  OKW98_19860 [UZJ58815.1]
GH23+CBM50+CBM50+CBM50
  OKW98_21955 [UZJ59194.1]
GH33
  OKW98_05550 [UZJ61189.1]
GH39
  OKW98_01765 [UZJ60497.1]
  OKW98_21340 [UZJ59086.1]
GH50
  OKW98_08005 [UZJ61648.1]
GH73
  OKW98_10255 (FlgJ) [UZJ62055.1]
GH77
  OKW98_12470 (MalQ) [UZJ62472.1]
GH102
  OKW98_18220 [UZJ62835.1]
GH103
  OKW98_04875 (MltB) [UZJ61069.1]
  OKW98_04905 [UZJ61075.1]
GH186
  OKW98_01755 [UZJ60495.1]
  OKW98_00030 [UZJ60183.1]
GHnc
  OKW98_09650 (MltG) [UZJ61946.1]
  OKW98_04880 [UZJ61070.1]
GT1
  OKW98_12330 [UZJ62445.1]
GT2
  OKW98_12415 [UZJ62461.1]
  OKW98_10275 [UZJ62059.1]
  OKW98_06165 (Alg8) [UZJ61305.1]
  OKW98_12820 [UZJ62537.1]
  OKW98_05140 [UZJ61116.1]
  OKW98_26900 [UZJ60100.1]
  OKW98_21330 [UZJ59084.1]
  OKW98_17465 (ArnC) [UZJ58381.1]
  OKW98_21305 [UZJ59079.1]
  OKW98_00025 (MdoH) [UZJ60182.1]
GT2+GT2
  OKW98_10270 [UZJ62058.1]
  OKW98_10110 [UZJ62028.1]
  OKW98_10085 [UZJ62023.1]
GT4
  OKW98_07155 [UZJ61490.1]
  OKW98_05920 (fragment) [UZJ61258.1]
  OKW98_26935 [UZJ60106.1]
  OKW98_23195 [UZJ59425.1]
  OKW98_05090 [UZJ61106.1]
  OKW98_05200 [UZJ61128.1]
  OKW98_21335 [UZJ59085.1]
  OKW98_21345 [UZJ59087.1]
  OKW98_21355 [UZJ59089.1]
GT4+GT4
  OKW98_05165 [UZJ61121.1]
GT5
  OKW98_12480 (GlgA) [UZJ62474.1]
GT9
  OKW98_26945 (WaaF) [UZJ60108.1]
  OKW98_26940 (WaaC) [UZJ60107.1]
GT19
  OKW98_23745 (LpxB) [UZJ59521.1]
GT26
  OKW98_23155 (fragment) [UZJ59417.1]
GT28
  OKW98_06740 (MurG) [UZJ61408.1]
GT30
  OKW98_26830 (WaaA) [UZJ60086.1]
GT35
  OKW98_00045 [UZJ60186.1]
GT51
  OKW98_27225 [UZJ60162.1]
  OKW98_05370 (MrcB) [UZJ61160.1]
  OKW98_03040 (MtgA) [UZJ60733.1]
  OKW98_26135 (PbpC) [UZJ59960.1]
GT84+GH189+GH94
  OKW98_14370 [UZJ57812.1]
GT104
  OKW98_09285 (EarP) [UZJ61882.1]
GT119
  OKW98_06735 (FtsW) [UZJ62732.1]
  OKW98_04870 (RodA) [UZJ62714.1]
GTnc
  OKW98_10295 (PseG) [UZJ62063.1]
  OKW98_12660 (fragment) [UZJ62786.1]
  OKW98_26865 [UZJ60093.1]
  OKW98_21770 [UZJ59161.1]
PL1
  OKW98_14115 [UZJ62798.1]
PL4
  OKW98_14110 [UZJ57765.1]
PL5
  OKW98_06135 [UZJ61299.1]
PL7
  OKW98_11010 [UZJ62196.1]
  OKW98_27085 [UZJ60135.1]
CE4
  OKW98_10680 (PuuE) [UZJ62135.1]
  OKW98_03280 [UZJ60777.1]
CE11
  OKW98_06770 (LpxC) [UZJ61414.1]
CBM48+GH13
  OKW98_12475 (TreZ) [UZJ62473.1]
  OKW98_12455 (GlgX) [UZJ62469.1]
  OKW98_21840 (GlgX) [UZJ59173.1]
  OKW98_15995 (GlgB) [UZJ58109.1]
CBM50
  OKW98_00660 (LysM) [UZJ60296.1]
  OKW98_26650 [UZJ60054.1]
  OKW98_23660 [UZJ59505.1]
  OKW98_02030 [UZJ60549.1]